Organism: Ovis aries

Receptors in cell-cell communication lists:
CRHR1 (Corticotropin-releasing hormone receptor 1): listed by ConnectomeDB2025; inferred from the human pair; PMID 11416224
CRHR2: listed by ConnectomeDB2025; inferred from the human pair; PMID 11226328, 11329063, 11416224, 15450949

Ligand: UCN2